EMBL GEMs Polaromonas jejuensis NBRC 106434: Lipopolysaccharide Biosynthesis / Recycling
Organism: Polaromonas jejuensis NBRC 106434
52 reactions and 29 genes.
The model file names no subsystems; reactions are grouped by the subsystem or pathway that their identifiers have in BiGG, VMH, KEGG or MetaCyc, so a group may be only a fragment of its pathway.

1. 3-deoxy -D-manno-octulosonic -acid 8-phosphate synthase (KDOPS), EC 2.5.1.55
   D-Arabinose 5-phosphate + H2O + Phosphoenolpyruvate → 3-Deoxy-D-manno-octulosonate 8-phosphate + Phosphate  (cytosol)
   Genes: WP_068831606.1

2. 3-deoxy-manno-octulosonate-8-phosphatase (KDOPP), EC 3.1.3.45
   H2O + 3-Deoxy-D-manno-octulosonate 8-phosphate → 3-Deoxy-D-manno-2-octulosonate + Phosphate  (cytosol)
   Genes: WP_068833922.1

3. 3-deoxy-manno-octulosonate cytidylyltransferase (KDOCT2), EC 2.7.7.38
   CTP + 3-Deoxy-D-manno-2-octulosonate → CMP-3-deoxy-D-manno-octulosonate + Diphosphate  (cytosol)
   Genes: WP_068832934.1

4. 3-deoxy-D-manno-octulosonic acid transferase (MOAT), EC 2.4.99.12
   CMP-3-deoxy-D-manno-octulosonate + 2,3,2'3'-Tetrakis(beta-hydroxymyristoyl)-D-glucosaminyl-1,6-beta-D-glucosamine 1,4'-bisphosphate → CMP + H+ + KDO-lipid IV(A)  (cytosol)
   Genes: WP_068833607.1

5. 3-deoxy-D-manno-octulosonic acid transferase (MOAT2), EC 2.4.99.13
   CMP-3-deoxy-D-manno-octulosonate + KDO-lipid IV(A) → CMP + H+ + KDO(2)-lipid IV(A)  (cytosol)
   Genes: WP_068833607.1

6. Endotoxin Synthesis (lauroyl transferase) (EDTXS1), EC 2.3.1.241
   Dodecanoyl-ACP (n-C12:0ACP) + KDO(2)-lipid IV(A) → Acyl carrier protein + KDO(2)-lipid IV(A) with laurate  (cytosol)
   Genes: WP_068833312.1 or WP_084389447.1

7. UDP-N-acetylglucosamine acyltransferase (UAGAAT), EC 2.3.1.129
   (R)-3-Hydroxytetradecanoyl-[acyl-carrier protein] + UDP-N-acetyl-D-glucosamine ⇌ Acyl carrier protein + UDP-3-O-(3-hydroxytetradecanoyl)-N-acetylglucosamine  (cytosol)
   Genes: WP_068834603.1 or (WP_068834603.1 and WP_068835903.1)

8. UDP-3-O-acetylglucosamine deacetylase (UHGADA), EC 3.5.1.108
   H2O + UDP-3-O-(3-hydroxytetradecanoyl)-N-acetylglucosamine → Acetate + UDP-3-O-(3-hydroxytetradecanoyl)-D-glucosamine  (cytosol)
   Genes: WP_068831374.1

9. UDP-3-O-(3-hydroxymyristoyl)glucosamine acyltransferase (U23GAAT), EC 2.3.1.191
   (R)-3-Hydroxytetradecanoyl-[acyl-carrier protein] + UDP-3-O-(3-hydroxytetradecanoyl)-D-glucosamine → Acyl carrier protein + H+ + UDP-2,3-bis(3-hydroxytetradecanoyl)glucosamine  (cytosol)
   Genes: WP_068834601.1

10. Lipid A disaccaride synthase (LPADSS), EC 2.4.1.182
   2,3-Bis(3-hydroxytetradecanoyl)-beta-D-glucosaminyl 1-phosphate + UDP-2,3-bis(3-hydroxytetradecanoyl)glucosamine → H+ + Lipid A Disaccharide + UDP  (cytosol)
   Genes: WP_068834604.1

11. Tetraacyldisaccharide 4'kinase (TDSK), EC 2.7.1.130
   ATP + Lipid A Disaccharide → ADP + H+ + 2,3,2'3'-Tetrakis(beta-hydroxymyristoyl)-D-glucosaminyl-1,6-beta-D-glucosamine 1,4'-bisphosphate  (cytosol)
   Genes: WP_068832678.1

12. UDP-sugar hydrolase (USHD), EC 3.6.1.54
   H2O + UDP-2,3-bis(3-hydroxytetradecanoyl)glucosamine → 2 H+ + 2,3-Bis(3-hydroxytetradecanoyl)-beta-D-glucosaminyl 1-phosphate + UMP  (cytosol)
   Genes: WP_068832282.1 or WP_068832442.1

13. Endotoxin Synthesis (myristoyl transferase) (EDTXS2), EC 2.3.1.243
   KDO(2)-lipid IV(A) with laurate + Myristoyl-ACP (n-C14:0ACP) → Acyl carrier protein + KDO(2)-lipid (A)  (cytosol)
   Genes: WP_084389447.1

14. Heptosyltransferase I (LPS core synthesis) (HEPT1), EC 2.4
   ADP-L-glycero-D-manno-heptose + KDO(2)-lipid (A) → ADP + H+ + Heptosyl-kdo2-lipidA  (cytosol)
   Genes: WP_068833720.1

15. Heptosyltransferase II (LPS core synthesis) (HEPT2), EC 2
   ADP-L-glycero-D-manno-heptose + Heptosyl-kdo2-lipidA → ADP + H+ + Heptosyl-heptosyl-kdo2-lipidA  (cytosol)
   Genes: WP_084389637.1

16. Glucosyltransferase (LPS core synthesis) (glucosyl-(1->4Hep1)-heptosyl-(1->3)-heptosyl-(1->5)-kdo2-lipidA) (GLCTR4)
   Heptosyl-heptosyl-kdo2-lipidA + UDPglucose → H+ + UDP + Glucosyl-heptosyl-heptosyl-kdo2-lipidA  (cytosol)
   Genes: WP_068832759.1

17. Heptosyltransferase (LPS core synthesis) (heptosyl-(1->3Hep2)-glucosyl-(1->4Hep1)-heptosyl-(1->3)-heptosyl-(1->5)-kdo2-lipidA) (HEPT5)
   ADP-L-glycero-D-manno-heptose + Glucosyl-heptosyl-heptosyl-kdo2-lipidA → ADP + H+ + Heptosyl-glucosyl-heptosyl-heptosyl-kdo2-lipidA  (cytosol)

18. Geobacter metallireucens modelified lipid A transport via ABC system (periplasm) (GM1LIPAabcpp)
   ATP [cytosol] + H2O [cytosol] + Heptosyl-glucosyl-heptosyl-heptosyl-kdo2-lipidA [cytosol] → ADP [cytosol] + H+ [cytosol] + Phosphate [cytosol] + Heptosyl-glucosyl-heptosyl-heptosyl-kdo2-lipidA [periplasm]
   Genes: WP_068834698.1

19. 4-amino-4-deoxy-L-arabinotransferase (LPS lipid A modification, periplasmic face of membrane)) (LA4NTGM1pp)
   Undecaprenyl phosphate-4-amino-4-deoxy-L-arabinose + Heptosyl-glucosyl-heptosyl-heptosyl-kdo2-lipidA → Undecaprenyl phosphate + 4-Amino-4-deoxy-L-arabinose modified core oligosaccharide lipid A (G. metallireducens, variant 1)  (periplasm)
   Genes: WP_068833803.1

20. G. metallireducens core lipid A transport via ABC system (periplasm to extracellular) (GM1LIPAabctex)
   ATP [cytosol] + H2O [cytosol] + 4-Amino-4-deoxy-L-arabinose modified core oligosaccharide lipid A (G. metallireducens, variant 1) [periplasm] → ADP [cytosol] + H+ [cytosol] + Phosphate [cytosol] + 4-Amino-4-deoxy-L-arabinose modified core oligosaccharide lipid A (G. metallireducens, variant 1) [extracellular space]

21. Undecaprenyl phosphate transport (cytoplasm to periplasm) (UDCPPtppi)
   Undecaprenyl phosphate [periplasm] → Undecaprenyl phosphate [cytosol]

22. Galactosyltransferase LPS O antigen biosynthesis (OGLT)
   Undecaprenyl phosphate + UDPgalactose → UMP + Undecaprenyl-diphosphate-galactose  (cytosol)

23. Rhamnosyl transferase LPS O antigen biosynthesis (ORLT)
   DTDP-L-rhamnose + Undecaprenyl-diphosphate-galactose → DTDP + H+ + Undecaprenyl-diphosphate-galactose-rhamnose  (cytosol)

24. Mannosyl transferase LPS O antigen biosynthesis (OMLT)
   GDP-D-mannose + Undecaprenyl-diphosphate-galactose-rhamnose → GDP + H+ + Undecaprenyl-diphosphate-galactose-rhamnose-mannose  (cytosol)

25. Abequosyl transferase LPS O antigen biosynthesis (OALT)
   Undecaprenyl-diphosphate-galactose-rhamnose-mannose + CDP-abequose → CDP + H+ + Undecaprenyl diphosphate galactose-rhamnose-mannose-abequose  (cytosol)

26. LPS heptose kinase I (LPS core synthesis) (HEPK1)
   ATP + Heptosyl-heptosyl-kdo2-lipidA → ADP + H+ + Phospho-heptosyl-heptosyl-kdo2-lipidA  (cytosol)

27. Heptosyltransferase III (LPS core synthesis) (HEPT3)
   ADP-L-glycero-D-manno-heptose + Phospho-heptosyl-heptosyl-kdo2-lipidA → ADP + H+ + Heptosyl-phospho-heptosyl-heptosyl-kdo2-lipidA  (cytosol)

28. LPS heptose kinase II (LPS core synthesis) (HEPK2)
   ATP + Heptosyl-phospho-heptosyl-heptosyl-kdo2-lipidA → ADP + H+ + Phospho-heptosyl-phospho-heptosyl-heptosyl-kdo2-lipidA  (cytosol)

29. 3-deoxy-D-manno-octulosonic acid transferase III (LPS core biosynthesis) (MOAT3C)
   CMP-3-deoxy-D-manno-octulosonate + Phospho-heptosyl-phospho-heptosyl-heptosyl-kdo2-lipidA → CMP + H+ + Kdo-phospho-heptosyl-phospho-heptosyl-heptosyl-kdo2-lipidA  (cytosol)

30. Rhamnosyltransferase I (LPS core biosynthesis) (RHAT1)
   DTDP-L-rhamnose + Kdo-phospho-heptosyl-phospho-heptosyl-heptosyl-kdo2-lipidA → DTDP + H+ + Inner core oligosaccharide lipid A (E coli)  (cytosol)

31. Glucosyltransferase I (LPS core synthesis) (GLCTR1)
   Inner core oligosaccharide lipid A (E coli) + UDPglucose → Glucosyl-inner core oligosaccharide lipid A + H+ + UDP  (cytosol)
   Genes: WP_068832755.1

32. Galactosyltransferase I (LPS core synthesis) (GALT1)
   Glucosyl-inner core oligosaccharide lipid A + UDPglucose → Galactosyl-glucosyl-inner core oligosaccharide lipid A + H+ + UDP  (cytosol)

33. Glucosyltransferase II (LPS core synthesis) (GLCTR2)
   Galactosyl-glucosyl-inner core oligosaccharide lipid A + UDPglucose → Glucosyl-galactosyl-glucosyl-inner core oligosaccharide lipid A + H+ + UDP  (cytosol)

34. Glucosyltransferase III (LPS core synthesis) (GLCTR3)
   Glucosyl-galactosyl-glucosyl-inner core oligosaccharide lipid A + UDPglucose → Glucosyl-glucosyl-galactosyl-glucosyl-inner core oligosaccharide lipid A + H+ + UDP  (cytosol)

35. Heptosyltransferase IV (LPS core synthesis) (HEPT4), EC 2.4.1.56
   ADP-L-glycero-D-manno-heptose + Glucosyl-glucosyl-galactosyl-glucosyl-inner core oligosaccharide lipid A → ADP + Core oligosaccharide lipid A + H+  (cytosol)

36. Core oligosaccharide lipid A transport via ABC system (periplasm) (COLIPAabcpp)
   ATP [cytosol] + Core oligosaccharide lipid A [cytosol] + H2O [cytosol] → ADP [cytosol] + H+ [cytosol] + Phosphate [cytosol] + Core oligosaccharide lipid A [periplasm]
   Genes: WP_084389432.1

37. Core oligosaccharide lipid A transport via vector (periplasm to extracellular) (COLIPAtex)
   Core oligosaccharide lipid A [periplasm] → Core oligosaccharide lipid A [extracellular space]

38. Lipid A transport via ABC system (periplasm) (LIPAabcpp)
   ATP [cytosol] + H2O [cytosol] + KDO(2)-lipid (A) [cytosol] → ADP [cytosol] + H+ [cytosol] + Phosphate [cytosol] + KDO(2)-lipid (A) [periplasm]
   Genes: WP_068834698.1 or WP_084389432.1

39. Phosphoethanolamine transferase (c-C16:1) (PETNT161pp)
   KDO(2)-lipid (A) + Phosphatidylethanolamine (dihexadec-9enoyl, n-C16:1) → 1,2-Diacyl-sn-glycerol (dihexadec-9-enoyl, n-C16:1) + Phosphoethanolamine KDO(2)-lipid (A)  (periplasm)
   Genes: WP_068832311.1

40. Phosphoethanolamine lipid A transport via vector (periplasm to extracellular) (ENLIPAtex)
   Phosphoethanolamine KDO(2)-lipid (A) [periplasm] → Phosphoethanolamine KDO(2)-lipid (A) [extracellular space]

41. Endotoxin Synthesis (palmitoleoyl ACP) (EDTXS3)
   Cis-hexadec-9-enoyl-[acyl-carrier protein] (n-C16:1) + KDO(2)-lipid IV(A) → Acyl carrier protein + KDO(2)-lipid IV(A) with palmitoleoyl  (cytosol)
   Genes: WP_084389447.1

42. Endotoxin Synthesis (myristoyl transferase) (EDTXS4)
   KDO(2)-lipid IV(A) with palmitoleoyl + Myristoyl-ACP (n-C14:0ACP) → Acyl carrier protein + Cold adapted KDO(2)-lipid (A)  (cytosol)
   Genes: WP_084389447.1

43. Lipid (cold) A transport via ABC system (periplasm) (LIPACabcpp)
   ATP [cytosol] + H2O [cytosol] + Cold adapted KDO(2)-lipid (A) [cytosol] → ADP [cytosol] + H+ [cytosol] + Phosphate [cytosol] + Cold adapted KDO(2)-lipid (A) [periplasm]
   Genes: WP_084389432.1

44. Cold lipid A transport via vector (periplasm to extracellular) (CLIPAtex)
   Cold adapted KDO(2)-lipid (A) [periplasm] → Cold adapted KDO(2)-lipid (A) [extracellular space]

45. Sedoheptulose 7-phosphate isomerase (S7PI), EC 5.3.1.28
   Sedoheptulose 7-phosphate → D-Glycero-D-manno-heptose 7-phosphate  (cytosol)
   Genes: WP_068833343.1 or WP_068834177.1

46. D-glycero-D-manno-heptose 7-phosphate kinase (GMHEPK)
   ATP + D-Glycero-D-manno-heptose 7-phosphate → ADP + D-Glycero-D-manno-heptose 1,7-bisphosphate + H+  (cytosol)
   Genes: WP_068834888.1 or WP_084389548.1

47. D-glycero-D-manno-heptose 1,7-bisphosphate phosphatase (GMHEPPA)
   D-Glycero-D-manno-heptose 1,7-bisphosphate + H2O → D-Glycero-D-manno-heptose 1-phosphate + Phosphate  (cytosol)
   Genes: WP_068835916.1

48. D-glycero-D-manno-hepose 1-phosphate adenyltransferase (GMHEPAT), EC 2.7.7.70
   ATP + D-Glycero-D-manno-heptose 1-phosphate + H+ → ADP-D-glycero-D-manno-heptose + Diphosphate  (cytosol)
   Genes: WP_068834888.1 or WP_084389548.1

49. ADP-D-glycero-D-manno-heptose epimerase (AGMHE), EC 5.1.3.20
   ADP-D-glycero-D-manno-heptose → ADP-L-glycero-D-manno-heptose  (cytosol)
   Genes: WP_068834281.1

50. UDP-glucuronate C-4'' decarboxylase (UDPGDC), EC 1.1.1.305
   Nicotinamide adenine dinucleotide + UDP-D-glucuronate → CO2 + Nicotinamide adenine dinucleotide - reduced + UDP-4-keto-pyranose  (cytosol)

51. UDP-4''-ketopentose:UDP-4-amino-4-deoxy-L-arabinose aminotransferase (UDPKAAT), EC 2.6.1.87
   L-Glutamate + UDP-4-keto-pyranose ⇌ 2-Oxoglutarate + Uridine 5''-diphospho-{beta}-4-deoxy-4-amino-L-arabinose  (cytosol)
   Genes: WP_068831285.1

52. Transport (cytoplasm to periplasm) (ULA4Ntppi)
   Undecaprenyl phosphate-4-amino-4-deoxy-L-arabinose [cytosol] → Undecaprenyl phosphate-4-amino-4-deoxy-L-arabinose [periplasm]

Genes: WP_068834281.1, WP_084389432.1, WP_068833312.1, WP_084389447.1, WP_068832755.1, WP_068832759.1, WP_068834698.1, WP_068834888.1, WP_084389548.1, WP_068835916.1, WP_068833720.1, WP_084389637.1, WP_068832934.1, WP_068833922.1, WP_068831606.1, WP_068833803.1, WP_068834604.1, WP_068833607.1, WP_068832311.1, WP_068833343.1, WP_068834177.1, WP_068832678.1, WP_068834601.1, WP_068834603.1, WP_068835903.1, WP_068831285.1, WP_068831374.1, WP_068832282.1, WP_068832442.1